Protein processing in endoplasmic reticulum - Rhinolophus ferrumequinum (greater horseshoe bat)
KEGG pathway rfq04141
Organism: Rhinolophus ferrumequinum (greater horseshoe bat) (Eukaryotes > Animals > Mammals > Chiroptera)
Derived from the reference map by orthology, which does not show that the pathway is active here.
Class: Genetic Information Processing > Folding, sorting and degradation

Interactions and regulation (reference wiring, genes placed by orthology):
  SEC13 group (SEC13, SEC31A, SEC31B, 117025311 [SEC13]) binds SEC23B group (SEC23B, SEC23A, SEC24A, SEC24B, SEC24C, SEC24D) and SAR1B/SAR1A.
  PREB activates SAR1B/SAR1A.
  ERO1A/ERO1B activates P4HB group (P4HB, PDIA4, PDIA6, ERP29, TXNDC5).
  BCAP31 binds the complex of SSR1/SSR2/SSR4 + SEC61A1 group (SEC61A1, SEC61A2, SEC61B, SEC61G, 117026258 [SEC61G]).
  SVIP inhibits UBXN4 group (UBXN4, UBXN1, UBXN2A, UBXN6, UBXN8, NSFL1C, 117016996 [UBXN2A]) and NPLOC4.
  SVIP binds VCP.
  UBXN4 group binds VCP.
  NPLOC4 binds VCP and UFD1.
  EIF2AK3 phosphorylates EIF2S1.
  EIF2AK3 activates NFE2L2.
  EIF2S1 activates ATF4.
  ATF4 activates DDIT3 and PPP1R15A.
  PPP1R15A inhibits EIF2S1 by dephosphorylation.
  DDIT3 inhibits BCL2.
  NFE2L2 activates DDIT3.
  WFS1 inhibits ATF6/ATF6B.
  ATF6/ATF6B activates DDIT3.
  ERN1 activates TRAF2 and XBP1.
  TRAF2 activates MAP3K5.
  MAP3K5 activates MAP2K7.
  MAP2K7 activates MAPK9 group (MAPK9, MAPK10, MAPK8, 117026302 [JNK]).
  XBP1 activates DDIT3.
  BCL2 inhibits BAX/BAK1.
  BAX/BAK1 activates CAPN1/CAPN2.
  CAPN1/CAPN2 activates 117029875 [CASP12].

Genes:
  MOGS (117032934): mannosyl-oligosaccharide glucosidase [K01228; EC 3.2.1.106]
  MAN1A2 (117014636): mannosyl-oligosaccharide 1,2-alpha-mannosidase IB [K01230; EC 3.2.1.113]
  MAN1A1 (117019109): mannosyl-oligosaccharide 1,2-alpha-mannosidase IA [K01230; EC 3.2.1.113]
  MAN1C1 (117026537): LOW QUALITY PROTEIN: mannosyl-oligosaccharide 1,2-alpha-mannosidase IC [K01230; EC 3.2.1.113]
  CAPN1 (117030631): calpain-1 catalytic subunit [K01367; EC 3.4.22.52]
  NGLY1 (117036934): peptide-N(4)-(N-acetyl-beta- glucosaminyl)asparagine amidase isoform X1 [K01456; EC 3.5.1.52]
  BAX (117034548): apoptosis regulator BAX isoform X1 [K02159]
  BCL2 (117011845): apoptosis regulator Bcl-2 [K02161]
  SKP1 (117017062): S-phase kinase-associated protein 1 [K03094]
  117034454: S-phase kinase-associated protein 1 [K03094]
  117036135: S-phase kinase-associated protein 1-like [K03094]
  TRAF2 (117031652): TNF receptor-associated factor 2 [K03173; EC 2.3.2.27]
  EIF2S1 (117023471): eukaryotic translation initiation factor 2 subunit 1 [K03237]
  HSPA8 (117017248): heat shock cognate 71 kDa protein isoform X1 [K03283]
  117018010: heat shock 70 kDa protein 1 [K03283]
  117018018: heat shock 70 kDa protein 1 [K03283]
  HSPA1L (117018025): heat shock 70 kDa protein 1-like [K03283]
  117018030: heat shock 70 kDa protein 1A-like [K03283]
  117019993: heat shock cognate 71 kDa protein-like [K03283]
  117027721: heat shock cognate 71 kDa protein-like [K03283]
  117032481: heat shock cognate 71 kDa protein-like [K03283]
  CUL1 (117018094): cullin-1 isoform X1 [K03347]
  CAPN2 (117018599): calpain-2 catalytic subunit [K03853; EC 3.4.22.53]
  RBX1 (117029081): E3 ubiquitin-protein ligase RBX1 [K03868; EC 2.3.2.32]
  HSP90AB1 (117017906): heat shock protein HSP 90-beta [K04079]
  117023049: LOW QUALITY PROTEIN: heat shock protein HSP 90-beta-like [K04079]
  HSP90AA1 (117023744): heat shock protein HSP 90-alpha [K04079]
  117036086: heat shock protein HSP 90-alpha-like [K04079]
  ATF4 (117028134): cyclic AMP-dependent transcription factor ATF-4 [K04374]
  MAP3K5 (117020789): mitogen-activated protein kinase kinase kinase 5 isoform X1 [K04426; EC 2.7.11.25]
  MAP2K7 (117037761): dual specificity mitogen-activated protein kinase kinase 7 isoform X1 [K04431; EC 2.7.12.2]
  MAPK9 (117016634): mitogen-activated protein kinase 9 isoform X1 [K04440; EC 2.7.11.24]
  MAPK10 (117022220): mitogen-activated protein kinase 10 isoform X1 [K04440; EC 2.7.11.24]
  117026302: mitogen-activated protein kinase 8-like [K04440; EC 2.7.11.24]
  MAPK8 (117035933): mitogen-activated protein kinase 8 isoform X1 [K04440; EC 2.7.11.24]
  DDIT3 (117028473): DNA damage-inducible transcript 3 protein [K04452]
  UBQLN4 (117014389): ubiquilin [K04523]
  UBQLN2 (117028561): ubiquilin [K04523]
  UBQLN3 (117031119): ubiquilin [K04523]
  UBQLN1 (117031717): ubiquilin [K04523]
  UBE2J2 (117027271): ubiquitin-conjugating enzyme E2 J2 isoform X1 [K04554; EC 2.3.2.23]
  UBE2G2 (117012449): ubiquitin-conjugating enzyme E2 G2 [K04555; EC 2.3.2.23]
  PRKN (117020770): E3 ubiquitin-protein ligase parkin isoform X1 [K04556; EC 2.3.2.31]
  SSR4 (117023160): translocon-associated protein subunit delta [K04571]
  117029875: caspase-12-like [K04741; EC 3.4.22.-]
  GANAB (117030268): neutral alpha-glucosidase AB isoform X1 [K05546; EC 3.2.1.207]
  NFE2L2 (117025786): nuclear factor erythroid 2-related factor 2 [K05638]
  UBE2D2 (117016831): ubiquitin-conjugating enzyme E2 D2 [K06689; EC 2.3.2.23]
  UBE2D3 (117022026): ubiquitin-conjugating enzyme E2 D3 [K06689; EC 2.3.2.23]
  117032234: ubiquitin-conjugating enzyme E2 D3-like [K06689; EC 2.3.2.23]
  UBE2D1 (117036436): ubiquitin-conjugating enzyme E2 D1 isoform X1 [K06689; EC 2.3.2.23]
  STT3A (117017611): dolichyl-diphosphooligosaccharide--protein glycosyltransferase subunit STT3A [K07151; EC 2.4.99.18]
  STT3B (117036964): dolichyl-diphosphooligosaccharide--protein glycosyltransferase subunit STT3B [K07151; EC 2.4.99.18]
  SEC61G (117012073): protein transport protein SEC61 subunit gamma and related proteins [K07342]
  117026258: protein transport protein SEC61 subunit gamma and related proteins [K07342]
  MBTPS2 (117024554): membrane-bound transcription factor site-2 protease isoform X1 [K07765; EC 3.4.24.85]
  SAR1B (117016633): GTP-binding protein SAR1 [K07953; EC 3.6.5.-]
  SAR1A (117036187): GTP-binding protein SAR1 [K07953; EC 3.6.5.-]
  CANX (117016598): calnexin [K08054]
  PDIA3 (117023729): protein disulfide-isomerase A3 [K08056; EC 5.3.4.1]
  117027070: LOW QUALITY PROTEIN: calreticulin-like [K08057]
  CALR (117038294): calreticulin [K08057]
  PRKCSH (117037449): protein kinase C substrate 80K-H [K08288]
  MBTPS1 (117034715): membrane-bound transcription factor site-1 protease [K08653; EC 3.4.21.112]
  ERN1 (117013115): serine/threonine-protein kinase/endoribonuclease IRE1 isoform X1 [K08852; EC 2.7.11.1, 3.1.26.-]
  EIF2AK3 (117033020): eukaryotic translation initiation factor 2-alpha kinase 3 isoform X1 [K08860; EC 2.7.11.1]
  XBP1 (117017386): X box-binding protein 1 [K09027]
  ATF6B (117016491): cyclic AMP-dependent transcription factor ATF-6 beta [K09049]
  ATF6 (117015170): cyclic AMP-dependent transcription factor ATF-6 alpha [K09054]
  SEC61B (117032214): protein transport protein SEC61 subunit beta [K09481]
  HSPH1 (117021388): heat shock protein 110kDa [K09485]
  HSPA4L (117037852): heat shock protein 110kDa [K09485]
  HYOU1 (117030334): hypoxia up-regulated 1 [K09486]
  HSP90B1 (117028695): endoplasmin [K09487]
  HSPA5 (117032293): endoplasmic reticulum chaperone BiP [K09490; EC 5.6.1.10]
  117013415: dnaJ homolog subfamily A member 1 [K09502]
  DNAJA2 (117034819): DnaJ homolog subfamily A member 2 [K09503]
  DNAJB1 (117037955): DnaJ homolog subfamily B member 1 [K09507]
  DNAJB2 (117026322): DnaJ homolog subfamily B member 2 [K09508]
  DNAJB11 (117036795): DnaJ homolog subfamily B member 11 [K09517]
  DNAJB12 (117036303): DnaJ homolog subfamily B member 12 [K09518]
  DNAJC1 (117019140): DnaJ homolog subfamily C member 1 [K09521]
  DNAJC3 (117021298): DnaJ homolog subfamily C member 3 [K09523]
  DNAJC5 (117015670): DnaJ homolog subfamily C member 5 [K09525]
  DNAJC5G (117033421): DnaJ homolog subfamily C member 5 [K09525]
  DNAJC5B (117033953): DnaJ homolog subfamily C member 5 [K09525]
  DNAJC10 (117026110): DnaJ homolog subfamily C member 10 [K09530; EC 1.8.4.-]
  SEC63 (117019235): translocation protein SEC63 [K09540]
  CRYAA (117038070): crystallin, alpha A [K09541]
  CRYAB (117030790): alpha-crystallin B chain isoform X1 [K09542]
  BAG1 (117031758): BCL2-associated athanogene 1 [K09555]
  BAG2 (117017334): BCL2-associated athanogene 2 [K09556]
  STUB1 (117019800): E3 ubiquitin-protein ligase CHIP isoform X1 [K09561; EC 2.3.2.27]
  HSPBP1 (117035264): hsp70-interacting protein [K09562]
  P4HB (117013248): protein disulfide-isomerase [K09580; EC 5.3.4.1]
  PDIA4 (117018259): protein disulfide-isomerase A4 [K09582; EC 5.3.4.1]
  PDIA6 (117032898): protein disulfide-isomerase A6 [K09584; EC 5.3.4.1]
  ERP29 (117017751): endoplasmic reticulum protein 29 [K09586]
  LMAN1 (117011704): lectin, mannose-binding 1 [K10080]
  LMAN1L (117022909): lectin, mannose-binding 1-like [K10081]
  LMAN2 (117016690): lectin, mannose-binding 2 [K10082]
  EDEM1 (117036623): ER degradation enhancer, mannosidase alpha-like 1 [K10084]
  EDEM2 (117015913): ER degradation enhancer, mannosidase alpha-like 2 [K10085]
  EDEM3 (117014728): ER degradation enhancer, mannosidase alpha-like 3 [K10086]
  OS9 (117028117): protein OS-9 [K10088]
  FBXO2 (117027247): F-box only protein 2 [K10099]
  117027036: F-box protein 6 [K10100]
  UBE2G1 (117013417): LOW QUALITY PROTEIN: ubiquitin-conjugating enzyme E2 G1 [K10575; EC 2.3.2.23]
  UBE2J1 (117020186): ubiquitin-conjugating enzyme E2 J1 [K10578; EC 2.3.2.23]
  UBE4B (117026834): ubiquitin conjugation factor E4 B isoform X1 [K10597; EC 2.3.2.27]
  SYVN1 (117030208): E3 ubiquitin-protein ligase synoviolin isoform X1 [K10601; EC 2.3.2.27]
  AMFR (117034900): E3 ubiquitin-protein ligase AMFR [K10636; EC 2.3.2.36]
  MARCHF6 (117024537): E3 ubiquitin-protein ligase MARCH6 [K10661; EC 2.3.2.27]
  RNF5 (117017035): E3 ubiquitin-protein ligase RNF5 [K10666; EC 2.3.2.27]
  RNF185 (117017567): E3 ubiquitin-protein ligase RNF185 [K10666; EC 2.3.2.27]
  RAD23B (117032450): UV excision repair protein RAD23 homolog B isoform X1 [K10839]
  RAD23A (117038079): UV excision repair protein RAD23 homolog A [K10839]
  ERO1A (117023036): ERO1-like protein alpha [K10950; EC 1.8.4.-]
  SEC61A1 (117011664): protein transport protein SEC61 subunit alpha [K10956]
  SEC61A2 (117019197): protein transport protein SEC61 subunit alpha [K10956]
  ERO1B (117018674): ERO1-like protein beta [K10976; EC 1.8.4.-]
  DERL1 (117033787): Derlin-1 [K11519]
  UGGT1 (117020077): UDP-glucose:glycoprotein glucosyltransferase [K11718; EC 2.4.1.-]
  UGGT2 (117021023): UDP-glucose:glycoprotein glucosyltransferase [K11718; EC 2.4.1.-]
  ATXN3 (117023503): ataxin-3 [K11863; EC 3.4.22.-]
  SEC62 (117036119): translocation protein SEC62 [K12275]
  RPN1 (117011770): dolichyl-diphosphooligosaccharide---protein glycosyltransferase subunit 1 (ribophorin I) [K12666]
  RPN2 (117015967): dolichyl-diphosphooligosaccharide---protein glycosyltransferase subunit 2 (ribophorin II) [K12667]
  DAD1 (117024015): dolichyl-diphosphooligosaccharide---protein glycosyltransferase subunit DAD1/OST2 [K12668]
  DDOST (117026728): dolichyl-diphosphooligosaccharide---protein glycosyltransferase subunit DDOST/WBP1 [K12670]
  SSR1 (117026657): translocon-associated protein subunit alpha [K13249]
  SSR2 (117014399): translocon-associated protein subunit beta [K13250]
  VCP (117031747): transitional endoplasmic reticulum ATPase isoform X1 [K13525]
  TXNDC5 (117026826): thioredoxin domain-containing protein 5 [K13984; EC 5.3.4.1]
  DERL2 (117013369): Derlin-2/3 [K13989]
  DERL3 (117017235): Derlin-2/3 [K13989]
  CKAP4 (117029292): cytoskeleton-associated protein 4 [K13999]
  RRBP1 (117015936): ribosome-binding protein 1 [K14000]
  SIL1 (117016546): nucleotide exchange factor SIL1 [K14001]
  PREB (117032881): prolactin regulatory element-binding protein [K14003]
  117025311: protein SEC13 homolog [K14004]
  SEC13 (117037010): protein SEC13 homolog [K14004]
  SEC31A (117021990): protein transport protein SEC31 [K14005]
  SEC31B (117036139): protein transport protein SEC31 [K14005]
  SEC23B (117016021): protein transport protein SEC23 [K14006]
  SEC23A (117023602): protein transport protein SEC23 [K14006]
  SEC24A (117016628): protein transport protein SEC24 [K14007]
  SEC24B (117022348): protein transport protein SEC24 [K14007]
  SEC24C (117036109): protein transport protein SEC24 [K14007]
  SEC24D (117037942): protein transport protein SEC24 [K14007]
  ERLEC1 (117033013): endoplasmic reticulum lectin 1 [K14008]
  BCAP31 (117026325): B-cell receptor-associated protein 31 [K14009]
  TRAM1 (117034004): translocating chain-associated membrane protein 1 [K14010]
  TRAM1L1 (117037478): translocating chain-associated membrane protein 1 [K14010]
  UBXN6 (117037820): UBX domain-containing protein 6 [K14011]
  NSFL1C (117015926): UBX domain-containing protein 1 [K14012]
  SVIP (117031306): small VCP/p97-interacting protein [K14014]
  NPLOC4 (117013253): nuclear protein localization protein 4 [K14015]
  UFD1 (117017645): ubiquitin fusion degradation protein 1 [K14016]
  PLAA (117031965): phospholipase A-2-activating protein [K14018]
  PPP1R15A (117035120): protein phosphatase 1 regulatory subunit 15A isoform X1 [K14019]
  WFS1 (117022324): wolfamin [K14020]
  BAK1 (117020728): bcl-2 homologous antagonist/killer [K14021]
  SELENOS (117018984): selenoprotein S [K14025]
  SEL1L2 (117016028): SEL1 protein [K14026]
  SEL1L (117023091): SEL1 protein [K14026]
  HERPUD1 (117034852): homocysteine-responsive endoplasmic reticulum-resident ubiquitin-like domain member 1 protein [K14027]
  TUSC3 (117021724): dolichyl-diphosphooligosaccharide---protein glycosyltransferase subunit MAGT1/TUSC3 [K19478]
  MAGT1 (117029365): dolichyl-diphosphooligosaccharide---protein glycosyltransferase subunit MAGT1/TUSC3 [K19478]
  MAN1B1 (117032113): endoplasmic reticulum mannosyl-oligosaccharide 1,2-alpha-mannosidase [K23741; EC 3.2.1.209]
  UBXN4 (117025995): UBX domain-containing protein 1/4 [K24348]
  UBXN1 (117030961): UBX domain-containing protein 1/4 [K24348]
  117016996: UBX domain-containing protein 2A [K24349]
  UBXN2A (117033029): UBX domain-containing protein 2A [K24349]
  UBXN8 (117021808): UBX domain-containing protein 8 [K24351]
  OSTC (117022477): oligosaccharyltransferase complex subunit OSTC [K26501]
  TMEM258 (117030882): transmembrane protein 258 [K26502]
  KRTCAP2 (117014305): dolichyl-diphosphooligosaccharide--protein glycosyltransferase subunit KCP2 [K28202]
